Selenocompound metabolism - Megalodesulfovibrio gigas
KEGG pathway dgg00450
Organism: Megalodesulfovibrio gigas (Prokaryotes > Bacteria > Thermodesulfobacteriota > Megalodesulfovibrio)
The steps and any description are KEGG's general ones. This genome's genes are matched to them by orthology.
Class: Metabolism > Metabolism of other amino acids

[Reactions]
  Hydrogen selenide => Selenophosphoric acid. ATP + Hydrogen selenide + H2O <=> AMP + Selenophosphoric acid + Orthophosphate (R03595, EC 2.7.9.3). Catalysed by selenide, water dikinase: selD (DGI_2804).
  L-Seryl-tRNA(Sec) + Selenophosphoric acid => L-Selenocysteinyl-tRNA(Sec). L-Seryl-tRNA(Sec) + Selenophosphoric acid <=> L-Selenocysteinyl-tRNA(Sec) + Orthophosphate (R08219, EC 2.9.1.1). Catalysed by L-seryl-tRNA(Ser) seleniumtransferase: selA (DGI_1861).
  Selenate => Adenylyl selenate. ATP + Selenate <=> Diphosphate + Adenylyl selenate (R04929, EC 2.7.7.4). Catalysed by sulfate adenylyltransferase: sat (DGI_0460), apsK (DGI_4053).
  L-Selenocystathionine => Selenohomocysteine. L-Selenocystathionine + H2O <=> Selenohomocysteine + Ammonia + Pyruvate (R04941, EC 4.4.1.13). Catalysed by cysteine-S-conjugate beta-lyase: DGI_2971.
  Selenohomocysteine => L-Selenomethionine. Selenohomocysteine + 5-Methyltetrahydropteroyltri-L-glutamate <=> L-Selenomethionine + Tetrahydropteroyltri-L-glutamate (R09365, EC 2.1.1.13). Catalysed by 5-methyltetrahydrofolate--homocysteine methyltransferase: acsE (DGI_3461).
  L-Selenomethionine => Selenomethionyl-tRNA(Met). ATP + L-Selenomethionine + tRNA(Met) <=> AMP + Diphosphate + Selenomethionyl-tRNA(Met) (R04773, EC 6.1.1.10). Catalysed by methionyl-tRNA synthetase: DGI_1734.
  Selenite => Hydrogen selenide. Hydrogen selenide + 3 NADP+ + 3 H2O <=> Selenite + 3 NADPH + 5 H+ (R03596, EC 1.8.1.9). Catalysed by thioredoxin reductase (NADPH): DGI_0974, trxB-2 (DGI_2521), DGI_2781.
  Methylselenic acid => Methaneselenol. 2 NADPH + 2 H+ + Methylselenic acid <=> 2 NADP+ + 2 H2O + Methaneselenol (R09372, EC 1.8.1.9). Catalysed by thioredoxin reductase (NADPH): DGI_0974, trxB-2, DGI_2781.
